Target: Ccn4
Organism: Mus musculus (translated from human by orthology)
Identifier: O54775
Protein name: CCN family member 4

Regulation collected from pathway and interaction resources:
- Signalling regulators without a cited paper, each activates Ccn4: Tnf [Wang]
- Ctnnb1 (Catenin beta-1) induces transcription of Ccn4 [SIGNOR, TFactS; PMID 10716946, 12154096]
- Ar (Androgen receptor) regulates transcription of Ccn4 [HTRIdb; PMID 20610535]
- Foxp3 (Forkhead box protein P3) regulates transcription of Ccn4 [HTRIdb; PMID 20554955]
- Tbx2 (T-box transcription factor TBX2) represses transcription of Ccn4 [GOA; PMID 33795231]